Organism: Gordonia alkanivorans CGMCC 6845. Proteins placed by automatic annotation (unreviewed entries).

Sub-pathway: (S)-dihydroorotate from bicarbonate
Step 1 of 3: carbamoyl-phosphate synthase (glutamine-hydrolyzing) (EC 6.3.5.5); glutaminase (EC 3.5.1.2). Genes: carA (V525_12985, W9DD49)
  hydrogencarbonate + L-glutamine + 2 ATP + H2O = carbamoyl phosphate + L-glutamate + 2 ADP + phosphate + 2 H(+) [RHEA:18633]
  L-glutamine + H2O = L-glutamate + NH4(+) [RHEA:15889]
Step 1 of 3: carbamoyl-phosphate synthase (glutamine-hydrolyzing) (EC 6.3.5.5); carbamoyl-phosphate synthase (ammonia) (EC 6.3.4.16). Genes: carB (V525_12990, W9DAH1)
  hydrogencarbonate + L-glutamine + 2 ATP + H2O = carbamoyl phosphate + L-glutamate + 2 ADP + phosphate + 2 H(+) [RHEA:18633]
  hydrogencarbonate + NH4(+) + 2 ATP = carbamoyl phosphate + 2 ADP + phosphate + 2 H(+) [RHEA:18029]
Step 2 of 3: aspartate carbamoyltransferase (EC 2.1.3.2). Genes: pyrB (V525_12970, W9DDB0)
  carbamoyl phosphate + L-aspartate = N-carbamoyl-L-aspartate + phosphate + H(+) [RHEA:20013]
Step 3 of 3: dihydroorotase (EC 3.5.2.3). Genes: pyrC (V525_12975, W9DJ34)
  (S)-dihydroorotate + H2O = N-carbamoyl-L-aspartate + H(+) [RHEA:24296]

Sub-pathway: orotate from (S)-dihydroorotate (quinone route)
Step 1 of 1: dihydroorotate dehydrogenase (quinone) (EC 1.3.5.2). Genes: pyrD (V525_13430, W9DDD3)
  (S)-dihydroorotate + a quinone = orotate + a quinol [RHEA:30187]

Sub-pathway: UMP from orotate
Step 1 of 2: orotate phosphoribosyltransferase (EC 2.4.2.10). Genes: pyrE (V525_09350, W9DF81)
  orotidine 5'-phosphate + diphosphate = orotate + 5-phospho-alpha-D-ribose 1-diphosphate [RHEA:10380]
Step 2 of 2: orotidine-5'-phosphate decarboxylase (EC 4.1.1.23). Genes: pyrF (V525_12995, W9DDB5)
  orotidine 5'-phosphate + H(+) = UMP + CO2 [RHEA:11596]

Pathway: UMP biosynthesis via de novo pathway (pyrimidine metabolism) in Gordonia alkanivorans CGMCC 6845.
